EMBL GEMs Caldilinea aerophila DSM 14535 NBRC 104270: Alternate Carbon Metabolism
Organism: Caldilinea aerophila DSM 14535 NBRC 104270
115 reactions and 119 genes.
The model file names no subsystems; reactions are grouped by the subsystem or pathway that their identifiers have in BiGG, VMH, KEGG or MetaCyc, so a group may be only a fragment of its pathway.

- (S)-Propane-1,2-diol [extracellular space] ⇌ (S)-Propane-1,2-diol [cytosol]. S-Propane-1,2-diol facilitated transport, no gene assigned.
- H+ + L-Lactaldehyde + NADH ⇌ (S)-Propane-1,2-diol + NAD+ in the cytosol. Lacaldehyde reductase (S-propane-1,2-diol forming) (EC 1.1.1.77), encoded by WP_014433958.1.
- (S)-Propane-1,2-diol → H2O + Propanal in the cytosol. Propanediol dehydratase (EC 4.2.1.28), no gene assigned.
- H2O + Propanal + Ferredoxin (oxidized form 4:2) → 3 H+ + Propionate (n-C3:0) + Ferredoxin (reduced form 4:2) in the cytosol. Propanal:ferredoxin oxidoreductase, encoded by WP_014433534.1.
- Butanal + H2O + Ferredoxin (oxidized form 4:2) ⇌ Butyrate (n-C4:0) + 3 H+ + Ferredoxin (reduced form 4:2) in the cytosol. Butyraldehyde:ferredoxin oxidoreductase, encoded by WP_014433534.1.
- 2-Oxobutanoate + CoA + Ferredoxin (oxidized form 4:2) ⇌ CO2 + H+ + Propanoyl-CoA + Ferredoxin (reduced form 4:2) in the cytosol. Pyruvate synthase, encoded by WP_014433848.1 and WP_014433849.1 and WP_014433850.1 and WP_014433851.1.
- 4-Methyl-2-oxopentanoate + CoA + Ferredoxin (oxidized form 4:2) ⇌ CO2 + H+ + Isovaleryl-CoA + Ferredoxin (reduced form 4:2) in the cytosol. 4-methyl-2-oxopentaoate dehydrogenase (ferredoxin), encoded by WP_014433848.1 and WP_014433849.1 and WP_014433850.1 and WP_014433851.1.
- 3-Methyl-2-oxobutanoate + CoA + Ferredoxin (oxidized form 4:2) ⇌ CO2 + H+ + Isobutyryl-CoA + Ferredoxin (reduced form 4:2) in the cytosol. 3-methyl-2-oxobutanoate dehydrogenase (ferredoxin), encoded by WP_014433848.1 and WP_014433849.1 and WP_014433850.1 and WP_014433851.1.
- (S)-3-Methyl-2-oxopentanoate + CoA + Ferredoxin (oxidized form 4:2) ⇌ CO2 + H+ + 2-Methylbutanoyl-CoA + Ferredoxin (reduced form 4:2) in the cytosol. 3-methyl-2-oxopentanoate dehydrogenase (ferredoxin), encoded by WP_014433848.1 and WP_014433849.1 and WP_014433850.1 and WP_014433851.1.
- H2O + Oxaloacetate + Propanoyl-CoA → 2-Methylcitrate + CoA + H+ in the cytosol. 2-methylcitrate synthase (EC 2.3.3.5), no gene assigned.
- 2-Methylcitrate → Cis-2-Methylaconitate + H2O in the cytosol. 2-methylcitrate dehydratase (EC 4.2.1.79), no gene assigned.
- Cis-2-Methylaconitate + H2O ⇌ Methylisocitrate in the cytosol. 2-methylisocitrate dehydratase (EC 4.2.1.99), encoded by WP_014435238.1.
- Methylisocitrate ⇌ Pyruvate + Succinate in the cytosol. Methylisocitrate lyase (EC 4.1.3.30), no gene assigned.
- ATP + CoA + Propionate (n-C3:0) → ADP + Phosphate + Propanoyl-CoA in the cytosol. Acetate-CoA ligase (ADP-forming) (EC 6.2.1.13), encoded by WP_014432293.1.
- H+ + NADH + 2-Dehydro-D-gluconate → D-Gluconate + NAD+ in the cytosol. 2-dehydro-D-gluconate reductase (NADH), encoded by WP_014432079.1 or WP_044276333.1.
- 5-Dehydro-D-gluconate + H+ + NADPH ⇌ D-Gluconate + NADP+ in the cytosol. 5-dehydro-D-gluconate reductase (EC 1.1.1.69), encoded by WP_014433335.1 or WP_014433959.1 or WP_044276632.1.
- ATP + D-Gluconate → 6-Phospho-D-gluconate + ADP + H+ in the cytosol. Gluconokinase (EC 2.7.1.12), encoded by WP_014432055.1.
- H+ + NADPH + 2-Dehydro-D-gluconate → D-Gluconate + NADP+ in the cytosol. 2-dehydro-D-gluconate reductase (NADPH) (EC 1.1.1.215), encoded by WP_014432079.1 or WP_044276333.1.
- H2O + 2-Hydroxyhepta-2-4-dienedioate → 2,4-Dihydroxyhept-2-enedioate in the cytosol. 2hh24dd hydratase, encoded by WP_014435352.1.
- 2,4-Dihydroxyhept-2-enedioate → Pyruvate + Succinic semialdehyde in the cytosol. 2,4-dihydroxyhept-2-ene-1,7-dioic acid aldolase (EC 4.1.2.52), encoded by WP_014432757.1.
- N-acetylmuramate 6-phosphate + H2O → N-Acetyl-D-glucosamine 6-phosphate + D-Lactate in the cytosol. N-acetylmuramate 6-phosphate hydrolase (EC 4.2.1.126), encoded by WP_014433482.1.
- N-Acetyl-D-glucosamine 6-phosphate + H2O → Acetate + D-Glucosamine 6-phosphate in the cytosol. N-acetylglucosamine-6-phosphate deacetylase (EC 3.5.1.25), encoded by WP_014434863.1.
- D-Glucosamine 6-phosphate + H2O → D-Fructose 6-phosphate + Ammonium in the cytosol. Glucosamine-6-phosphate deaminase (EC 3.5.99.6), encoded by WP_014433584.1.
- D-Fructose 6-phosphate + H2O → D-Fructose + Phosphate in the cytosol. D-fructose 6-phosphate phosphatase, encoded by WP_014431917.1 or WP_083857623.1.
- ATP + D-Fructose → ADP + D-Fructose 6-phosphate + H+ in the cytosol. Hexokinase (D-fructose:ATP) (EC 2.7.1.4), encoded by WP_014433579.1 or WP_014434164.1.
- D-Mannitol 1-phosphate + NAD+ ⇌ D-Fructose 6-phosphate + H+ + NADH in the cytosol. Mannitol-1-phosphate 5-dehydrogenase (EC 1.1.1.17), encoded by WP_014434486.1.
- D-Mannose 6-phosphate ⇌ D-Fructose 6-phosphate in the cytosol. Mannose-6-phosphate isomerase (EC 5.3.1.8), encoded by WP_014434042.1 or WP_014434296.1 or WP_044276846.1 or WP_083857685.1.
- NAD+ + D-Sorbitol 6-phosphate ⇌ D-Fructose 6-phosphate + H+ + NADH in the cytosol. Sorbitol-6-phosphate dehydrogenase (EC 1.1.1.140), encoded by WP_014434485.1.
- N-Acetyl-D-mannosamine 6-phosphate ⇌ N-Acetyl-D-glucosamine 6-phosphate in the cytosol. N-acetylmannosamine 6-phosphate epimerase (EC 5.1.3.9), encoded by WP_044276087.1.
- D-Glyceraldehyde + H+ + NADH ⇌ Glycerol + NAD+ in the cytosol. Alcohol dehydrogenase (glycerol) (EC 1.1.1.72), encoded by WP_014433958.1 or WP_052317515.1.
- ATP + Glycerol → ADP + Glycerol 3-phosphate + H+ in the cytosol. Glycerol kinase (EC 2.7.1.30), encoded by WP_044276192.1.
- Glycerol 3-phosphate + NADP+ ⇌ Dihydroxyacetone phosphate + H+ + NADPH in the cytosol. Glycerol-3-phosphate dehydrogenase (NADP) (EC 1.1.1.94), encoded by WP_014433957.1.
- Dihydroxyacetone phosphate + H2O → Dihydroxyacetone + Phosphate in the cytosol. Alkaline phosphatase (EC 3.1.3.2), encoded by WP_044276475.1.
- L-Fuculose 1-phosphate ⇌ Dihydroxyacetone phosphate + L-Lactaldehyde in the cytosol. L-fuculose 1-phosphate aldolase (EC 4.1.2.17), encoded by WP_083857737.1.
- L-Rhamnulose 1-phosphate ⇌ Dihydroxyacetone phosphate + L-Lactaldehyde in the cytosol. Rhamnulose-1-phosphate aldolase (EC 4.1.2.19), no gene assigned.
- D-Tagatose 1,6-biphosphate ⇌ Dihydroxyacetone phosphate + Glyceraldehyde 3-phosphate in the cytosol. Tagatose-bisphosphate aldolase (EC 4.1.2.40), encoded by WP_014435314.1.
- H2O + L-Lactaldehyde + NAD+ → 2 H+ + L-Lactate + NADH in the cytosol. Lactaldehyde dehydrogenase (EC 1.2.1.22), encoded by WP_014433207.1 or WP_052317515.1.
- Glycerol 3-phosphate + H2O → Glycerol + Phosphate in the cytosol. Glycerol-3-phosphatase (EC 3.1.3.21), encoded by WP_014431917.1 or WP_083857445.1 or WP_083857623.1.
- NAD+ + Butanol ⇌ Butanal + H+ + NADH in the cytosol. Alcohol dehydrogenase (butanol) (EC 1.1.1, 1.1.1.-), encoded by WP_014433958.1.
- Butanal + H2O + NAD+ → Butyrate (n-C4:0) + 2 H+ + NADH in the cytosol. Aldehyde dehydrogenase (butanal, NAD), encoded by WP_014433207.1.
- Allantoate + 2 H+ + 2 H2O → CO2 + 2 Ammonium + (-)-Ureidoglycolate in the cytosol. Allantoate amidohydrolase (EC 3.5.3.9), encoded by WP_014434015.1.
- D-Altronate → 2-Dehydro-3-deoxy-D-gluconate + H2O in the cytosol. Altronate hydrolase (EC 4.2.1.7), encoded by WP_014433842.1.
- 2-Dehydro-3-deoxy-D-gluconate + ATP → 2-Dehydro-3-deoxy-D-gluconate 6-phosphate + ADP + H+ in the cytosol. 2-dehydro-3-deoxygluconokinase (EC 2.7.1.45), encoded by WP_014433454.1.
- N-Acetyl-D-mannosamine + ATP → N-Acetyl-D-mannosamine 6-phosphate + ADP + H+ in the cytosol. N-acetyl-D-mannosamine kinase (EC 2.7.1.60), no gene assigned.
- D Arabinose ⇌ D-Ribulose in the cytosol. L-fucose isomerase (EC 5.3.1.3), encoded by WP_014431829.1 or WP_014433514.1.
- L-Arabinose ⇌ L-Ribulose in the cytosol. L-arabinose isomerase (EC 5.3.1.4), no gene assigned.
- ATP + L-Ribulose → ADP + H+ + L-Ribulose 5-phosphate in the cytosol. L-ribulokinase (L-ribulose) (EC 2.7.1.16), encoded by WP_014431767.1 or WP_014433753.1 or WP_014434500.1.
- L-Ribulose 5-phosphate ⇌ D-Xylulose 5-phosphate in the cytosol. L-ribulose-phosphate 4-epimerase (EC 5.1.3.4), encoded by WP_014434093.1.
- H2O + Cyclic diguanosine monophosphate → H+ + 5-Phosphoguanylyl(3->5)guanosine in the cytosol. 3,5-cyclic-nucleotide phosphodiesterase, encoded by WP_014432481.1 or WP_014432667.1 or WP_014434122.1 or WP_052317566.1 or WP_052317590.1.
- Cytidine + H2O → Cytosine + D-Ribose in the cytosol. Cytidine hydrolase (EC 3.2.2.8), encoded by WP_014434668.1.
- ATP + D-Ribose → ADP + H+ + Alpha-D-Ribose 5-phosphate in the cytosol. Ribokinase (EC 2.7.1.15), encoded by WP_014431451.1 or WP_014433428.1 or WP_014433969.1.
- Alpha-D-Ribose 1-phosphate ⇌ Alpha-D-Ribose 5-phosphate in the cytosol. Phosphopentomutase (EC 5.4.2, 5.4.2.2, 5.4.2.7), encoded by WP_014432700.1.
- H2O + Alpha-D-Ribose 5-phosphate → Phosphate + D-Ribose in the cytosol. Ribose 5-phosphate phosphatase, encoded by WP_014431917.1 or WP_083857623.1.
- ATP + Deoxyribose → 2-Deoxy-D-ribose 5-phosphate + ADP + H+ in the cytosol. Deoxyribokinase (EC 2.7.1.15), encoded by WP_014431451.1 or WP_014433969.1.
- 2-Deoxy-D-ribose 5-phosphate → Acetaldehyde + Glyceraldehyde 3-phosphate in the cytosol. Deoxyribose-phosphate aldolase (EC 4.1.2.4), encoded by WP_014434527.1.
- Acetaldehyde + H2O + Ferredoxin (oxidized form 4:2) → Acetate + 3 H+ + Ferredoxin (reduced form 4:2) in the cytosol. Acetaldehyde:ferredoxin oxidoreductase, encoded by WP_014433534.1.
- Acetaldehyde + H2O + NAD+ → Acetate + 2 H+ + NADH in the cytosol. Aldehyde dehydrogenase (acetaldehyde, NAD) (EC 1.2.1.5), encoded by WP_014433207.1 or WP_014434694.1 or WP_044276995.1.
- L-Fucose ⇌ L-fuculose in the cytosol. L-fucose isomerase (EC 5.3.1.3), encoded by WP_014433514.1.
- ATP + L-fuculose → ADP + L-Fuculose 1-phosphate + H+ in the cytosol. L-fuculokinase (EC 2.7.1.51), no gene assigned.
- H2O + Sucrose 6-phosphate → D-Fructose + D-Glucose 6-phosphate in the cytosol. Beta-fructofuranosidase (EC 3.2.1.26), encoded by WP_014432626.1.
- D-Glucose 1-phosphate ⇌ D-Glucose 6-phosphate in the cytosol. Phosphoglucomutase (EC 5.4.2.5), encoded by WP_014431319.1 or WP_014432700.1 or WP_014433277.1 or WP_014435102.1 or WP_083857445.1.
- D-Glucose 6-phosphate + UDPglucose → H+ + Alpha,alpha'-Trehalose 6-phosphate + UDP in the cytosol. Alpha,alpha-trehalose-phosphate synthase (UDP-forming) (EC 2.4.1.15), no gene assigned.
- H2O + Alpha,alpha'-Trehalose 6-phosphate → D-Glucose 6-phosphate + D-Glucose in the cytosol. Trehalose-6-phosphate hydrolase (EC 3.2.1.93), encoded by WP_014433736.1.
- ATP + D-Fructose 1-phosphate → ADP + D-Fructose 1,6-bisphosphate + H+ in the cytosol. Fructose-1-phosphate kinase (EC 2.7.1.56), encoded by WP_014432649.1.
- D-Galactarate → 5-Dehydro-4-deoxy-D-glucarate + H2O in the cytosol. Galactarate dehydratase (EC 4.2.1.42), no gene assigned.
- 5-Dehydro-4-deoxy-D-glucarate → 2-Hydroxy-3-oxopropanoate + Pyruvate in the cytosol. 5-dehydro-4-deoxyglucarate aldolase (EC 4.1.2.20), encoded by WP_014432757.1.
- Hydroxypyruvate ⇌ 2-Hydroxy-3-oxopropanoate in the cytosol. Hydroxypyruvate isomerase (EC 5.3.1.22), encoded by WP_014433870.1 or WP_014434192.1.
- 2-Hydroxy-3-oxopropanoate + H+ + NADH ⇌ (R)-Glycerate + NAD+ in the cytosol. Tartronate semialdehyde reductase (EC 1.1.1.60), encoded by WP_014433212.1.
- L-Galactonate + NAD+ → H+ + NADH + D-Tagaturonate in the cytosol. L-galactonate oxidoreductase (EC 1.1.1.), encoded by WP_014432930.1 or WP_044276815.1.
- D-Galacturonate ⇌ D-Tagaturonate in the cytosol. Glucuronate isomerase (D-galacturonate) (EC 5.3.1.12), encoded by WP_014434227.1.
- D-Altronate + NAD+ ⇌ H+ + NADH + D-Tagaturonate in the cytosol. Tagaturonate reductase (EC 1.1.1.58), no gene assigned.
- H2O + Melibiose → D-Galactose + D-Glucose in the cytosol. A-galactosidase (melibiose) (EC 3.2.1.22), encoded by WP_014431558.1 or WP_014432174.1 or WP_014432432.1 or WP_014432564.1 or WP_052317466.1.
- ATP + D-Galactose ⇌ ADP + Alpha-D-Galactose 1-phosphate + H+ in the cytosol. Galactokinase (EC 2.7.1.6), encoded by WP_014431884.1 or WP_014432726.1.
- Alpha-D-Galactose 1-phosphate + UDPglucose ⇌ D-Glucose 1-phosphate + UDPgalactose in the cytosol. UDPglucose--hexose-1-phosphate uridylyltransferase (EC 2.7.7.12), encoded by WP_014434165.1.
- UDPglucose ⇌ UDPgalactose in the cytosol. UDPglucose 4-epimerase (EC 5.1.3.2), encoded by WP_014431894.1 or WP_014432326.1 or WP_014433305.1 or WP_014433764.1 or WP_014435183.1 or WP_014435287.1.
- Galactitol 1-phosphate + NAD+ ⇌ H+ + NADH + D-Tagatose 6-phosphate in the cytosol. Galactitol-1-phosphate dehydrogenase (EC 1.1.1.251, 1.1.1.), encoded by WP_014433475.1 or WP_014433955.1.
- ATP + D-Tagatose 6-phosphate → ADP + H+ + D-Tagatose 1,6-biphosphate in the cytosol. Phosphofructokinase (EC 2.7.1.56), encoded by WP_014434451.1 or WP_044276619.1 or WP_044276688.1.
- L-Glutamate + Glyoxylate → 2-Oxoglutarate + Glycine in the cytosol. Glycine transaminase (EC 2.6.1.44), encoded by WP_014434735.1.
- D-Glucuronate ⇌ D-Fructuronate in the cytosol. Glucuronate isomerase (D-glucuronate) (EC 5.3.1.12), encoded by WP_014434227.1.
- H+ + Hydroxypyruvate + NADH → (R)-Glycerate + NAD+ in the cytosol. Hydroxypyruvate reductase (NADH) (EC 1.1.1.81), encoded by WP_014432079.1 or WP_014435324.1 or WP_044276333.1 or WP_044276444.1.
- H+ + Hydroxypyruvate + NADPH → (R)-Glycerate + NADP+ in the cytosol. Hydroxypyruvate reductase (NADPH) (EC 1.1.1.81), encoded by WP_014432079.1 or WP_044276333.1.
- 5-Dehydro-D-gluconate + H+ + NADH ⇌ L-Idonate + NAD+ in the cytosol. L-idonate 5-dehydrogenase (EC 1.1.1.366), no gene assigned.
- Myo-Inositol + NADP+ ⇌ H+ + NADPH + 2-Inosose in the cytosol. Ketoinositol reductase, encoded by WP_014433004.1 or WP_014433871.1.
- H2O + Lactose → D-Galactose + D-Glucose in the cytosol. B-galactosidase (EC 3.2.1.23), encoded by WP_014432054.1 or WP_083857474.1.
- Succinyl-CoA → (R)-Methylmalonyl-CoA in the cytosol. Methylmalonyl-CoA mutase (EC 5.4.99.2), encoded by WP_014432776.1 and WP_014433064.1.
- (R)-Methylmalonyl-CoA ⇌ (S)-Methylmalonyl-CoA in the cytosol. Methylmalonyl-CoA epimerase (EC 5.1.99.1), encoded by WP_014431557.1 or WP_014434939.1.
- H+ + (S)-Methylmalonyl-CoA → CO2 + Propanoyl-CoA in the cytosol. Methylmalonyl-CoA decarboxylase (EC 4.1.1.9), encoded by WP_014431770.1.
- H2O + 2-Oxopent-4-enoate → 4-Hydroxy-2-oxopentanoate in the cytosol. 2-oxopent-4-enoate hydratase (EC 4.2.1.80), encoded by WP_014435352.1.
- 4-Hydroxy-2-oxopentanoate → Acetaldehyde + Pyruvate in the cytosol. 4-hydroxy-2-oxopentanoate aldolase (EC 4.1.3.39), encoded by WP_014435356.1.
- ATP + CoA + Phenylacetic acid → AMP + Phenylacetyl-CoA + Diphosphate in the cytosol. Phenylacetate-CoA ligase (EC 6.2.1.30), encoded by WP_014433403.1.
- 2-Phosphoglycolate + H2O → Glycolate + Phosphate in the cytosol. Phosphoglycolate phosphatase (EC 3.1.3.18), encoded by WP_083857358.1 or WP_083857445.1.
- D-Mannose 1-phosphate ⇌ D-Mannose 6-phosphate in the cytosol. Phosphomannomutase (EC 5.4.2.8), encoded by WP_014432700.1 or WP_044276846.1.
- H2O + D-Mannose 6-phosphate → D-Mannose + Phosphate in the cytosol. Mannose 6-phosphate phosphatase, encoded by WP_014431917.1 or WP_044276683.1 or WP_083857623.1.
- L-Rhamnose ⇌ L-Rhamnulose in the cytosol. L-rhamnose isomerase (EC 5.3.1.14), encoded by WP_014435274.1.
- ATP + L-Rhamnulose → ADP + H+ + L-Rhamnulose 1-phosphate in the cytosol. Rhamnulokinase (EC 2.7.1.5), encoded by WP_014434488.1.
- H2O + Sucrose → D-Fructose + D-Glucose in the cytosol. Sucrose hydrolyzing enzyme (EC 3.2.1.48), encoded by WP_014432626.1 or WP_014433736.1.
- H2O + Uridine → D-Ribose + Uracil in the cytosol. Uridine hydrolase (EC 3.2.2.3), encoded by WP_014434668.1.
- D-Xylose ⇌ D-Xylulose in the cytosol. Xylose isomerase (EC 5.3.1.5), no gene assigned.
- ATP + D-Xylulose → ADP + H+ + D-Xylulose 5-phosphate in the cytosol. Xylulokinase (EC 2.7.1.17), encoded by WP_014431311.1 or WP_014432646.1 or WP_014432648.1 or WP_014434482.1 or WP_052317561.1.
- Maltose + Maltotriose → D-Glucose + Maltotetraose in the cytosol. Amylomaltase (maltotriose) (EC 2.4.1.25), encoded by WP_014431968.1.
- Maltose + Maltotetraose → D-Glucose + Maltopentaose in the cytosol. Amylomaltase (maltotetraose) (EC 2.4.1.25), encoded by WP_014431968.1.
- Maltose + Maltopentaose → D-Glucose + Maltohexaose in the cytosol. Amylomaltase (maltopentaose) (EC 2.4.1.25), encoded by WP_014431968.1.
- Maltose + Maltohexaose → D-Glucose + Maltoheptaose in the cytosol. Amylomaltase (maltohexaose) (EC 2.4.1.25), encoded by WP_014431968.1.
- H2O + Maltoheptaose → D-Glucose + Maltohexaose in the cytosol. Maltodextrin glucosidase (maltoheptaose) (EC 3.2.1.20), encoded by WP_014432432.1 or WP_014433736.1 or WP_052317466.1.
- H2O + Maltohexaose → D-Glucose + Maltopentaose in the cytosol. Maltodextrin glucosidase (maltohexaose) (EC 3.2.1.20), encoded by WP_014432432.1 or WP_014433736.1 or WP_052317466.1.
- H2O + Maltopentaose → D-Glucose + Maltotetraose in the cytosol. Maltodextrin glucosidase (maltopentaose) (EC 3.2.1.74), encoded by WP_014432432.1 or WP_014433736.1 or WP_052317466.1.
- H2O + Maltotetraose → D-Glucose + Maltotriose in the cytosol. Maltodextrin glucosidase (maltotetraose), encoded by WP_014432432.1 or WP_014433736.1 or WP_052317466.1.
- H2O + Maltotriose → D-Glucose + Maltose in the cytosol. Maltodextrin glucosidase (maltotriose) (EC 3.2.1.20), encoded by WP_014432432.1 or WP_014433736.1 or WP_052317466.1.
- Trehalose ⇌ Maltose in the cytosol. Maltose trehalose isomerase (EC 5.4.99.16), encoded by WP_014432267.1 or WP_014435062.1.
- Maltotetraose → Maltosyltrehalose in the cytosol. Maltooligosyltrehalose synthase (maltotetraose), no gene assigned.
- H2O + Maltosyltrehalose → Maltose + Trehalose in the cytosol. Maltooligosyltrehalose trehalohydrolase (maltosyltrehalose), encoded by WP_083857715.1.
- Maltohexaose → Maltotetraosyltrehalose in the cytosol. Maltooligosyltrehalose synthase (maltohexaose), no gene assigned.
- H2O + Maltotetraosyltrehalose → Maltotetraose + Trehalose in the cytosol. Maltooligosyltrehalose trehalohydrolase (maltotetraosyltrehalose), encoded by WP_083857715.1.
- Formyl-CoA + Oxalate ⇌ Formate + Oxalyl-CoA in the cytosol. Formyl-CoA Transferase (EC 2.8.3.16), encoded by WP_014435162.1.
- H+ + Oxalyl-CoA → CO2 + Formyl-CoA in the cytosol. Oxalyl-CoA decarboxylase (EC 4.1.1.8), no gene assigned.

Genes: WP_014432079.1, WP_044276333.1, WP_014435352.1, WP_014433335.1, WP_014433959.1, WP_044276632.1, WP_014433534.1, WP_014432293.1, WP_014433482.1, WP_014434863.1, WP_014433958.1, WP_052317515.1, WP_014433207.1, WP_014434694.1, WP_044276995.1, WP_044276475.1, WP_014434015.1, WP_014433842.1, WP_014431968.1, WP_044276087.1, WP_014431829.1, WP_014433514.1, WP_014432481.1, WP_014432667.1, WP_014434122.1, WP_052317566.1, WP_052317590.1, WP_014434668.1, WP_014433454.1, WP_014432757.1, WP_014431451.1, WP_014433969.1, WP_014434527.1, WP_014431917.1, WP_083857623.1, WP_083857737.1, WP_014432626.1, WP_014435162.1, WP_014432649.1, WP_014433957.1, WP_083857445.1, WP_014433584.1, WP_014432930.1, WP_044276815.1, WP_014431884.1, WP_014432726.1, WP_014431558.1, WP_014432174.1, WP_014432432.1, WP_014432564.1, WP_052317466.1, WP_014433475.1, WP_014433955.1, WP_044276192.1, WP_014434735.1, WP_014432055.1, WP_014434227.1, WP_014433579.1, WP_014434164.1, WP_014435356.1, WP_014433870.1, WP_014434192.1, WP_014435324.1, WP_044276444.1, WP_014433004.1, WP_014433871.1, WP_014432054.1, WP_083857474.1, WP_014434486.1, WP_014434042.1, WP_014434296.1, WP_044276846.1, WP_083857685.1, WP_014435238.1, WP_014433736.1, WP_014431770.1, WP_014431557.1, WP_014434939.1, WP_014432776.1, WP_014433064.1, WP_044276683.1, WP_083857715.1, WP_014432267.1, WP_014435062.1, WP_014433403.1, WP_014434451.1, WP_044276619.1, WP_044276688.1, WP_083857358.1, WP_014431319.1, WP_014432700.1, WP_014433277.1, WP_014435102.1, WP_014433848.1, WP_014433849.1, WP_014433850.1, WP_014433851.1, WP_014433428.1, WP_014431767.1, WP_014433753.1, WP_014434500.1, WP_014434093.1, WP_014435274.1, WP_014434488.1, WP_014434485.1, WP_014435314.1, WP_014433212.1, WP_014431894.1, WP_014432326.1, WP_014433305.1, WP_014433764.1, WP_014435183.1, WP_014435287.1, WP_014434165.1, WP_014431311.1, WP_014432646.1, WP_014432648.1, WP_014434482.1, WP_052317561.1